Biosynthesis of 12-, 14- and 16-membered macrolides in unclassified Saccharopolyspora (metagenomic species pangenome msp_1818)
Subsystem of Gut microbiome atlas model msp_1818, a genome-scale metabolic model of unclassified Saccharopolyspora (metagenomic species pangenome msp_1818). It holds 23 reactions.
The model file names no subsystems; reactions are grouped by the subsystem or pathway that their identifiers have in BiGG, VMH, KEGG or MetaCyc, so a group may be only a fragment of its pathway.

- 3-O-Mycarosylerythronolide B + dTDP-alpha-D-desosamine ⇌ dTDP + Erythromycin D in the cytosol. rxn03820 (EC 2.4.1.278), no gene assigned.
- dTDP + 3-O-Mycarosylerythronolide B ⇌ dTDP-beta-L-mycarose + Erythronolide B in the cytosol. rxn03819 (EC 2.4.1.-, 2.4.1.328), no gene assigned.
- dTDP-L-oleandrose + Avermectin B2a aglycone ⇌ dTDP + Avermectin B2a monosaccharide in the cytosol. rxn04345 (EC 2.4.1.-), no gene assigned.
- dTDP-L-oleandrose + Avermectin B2a monosaccharide ⇌ dTDP + Avermectin B2a in the cytosol. rxn04346 (EC 2.4.1.-), no gene assigned.
- dTDP-L-oleandrose + Avermectin A2a aglycone ⇌ dTDP + Avermectin A2a monosaccharide in the cytosol. rxn04347 (EC 2.4.1.-), no gene assigned.
- dTDP-L-oleandrose + Avermectin A2a monosaccharide ⇌ dTDP + Avermectin A2a in the cytosol. rxn04348 (EC 2.4.1.-), no gene assigned.
- dTDP-L-oleandrose + Avermectin B1a aglycone ⇌ dTDP + Avermectin B1a monosaccharide in the cytosol. rxn04349 (EC 2.4.1.-), no gene assigned.
- dTDP-L-oleandrose + Avermectin B1a monosaccharide ⇌ dTDP + Avermectin B1a in the cytosol. rxn04350 (EC 2.4.1.-), no gene assigned.
- dTDP-L-oleandrose + Avermectin A1a aglycone ⇌ dTDP + Avermectin A1a monosaccharide in the cytosol. rxn04351 (EC 2.4.1.-), no gene assigned.
- dTDP-L-oleandrose + Avermectin A1a monosaccharide ⇌ dTDP + Avermectin A1a in the cytosol. rxn04352 (EC 2.4.1.-), no gene assigned.
- dTDP-L-oleandrose + Avermectin B2b aglycone ⇌ dTDP + Avermectin B2b monosaccharide in the cytosol. rxn04353 (EC 2.4.1.-), no gene assigned.
- dTDP-L-oleandrose + Avermectin B2b monosaccharide ⇌ dTDP + Avermectin B2b in the cytosol. rxn04354 (EC 2.4.1.-), no gene assigned.
- dTDP-L-oleandrose + Avermectin A2b aglycone ⇌ dTDP + Avermectin A2b monosaccharide in the cytosol. rxn04355 (EC 2.4.1.-), no gene assigned.
- dTDP-L-oleandrose + Avermectin A2b monosaccharide ⇌ dTDP + Avermectin A2b in the cytosol. rxn04356 (EC 2.4.1.-), no gene assigned.
- dTDP-L-oleandrose + Avermectin B1b aglycone ⇌ dTDP + Avermectin B1b monosaccharide in the cytosol. rxn04357 (EC 2.4.1.-), no gene assigned.
- dTDP-L-oleandrose + Avermectin B1b monosaccharide ⇌ dTDP + Avermectin B1b in the cytosol. rxn04358 (EC 2.4.1.-), no gene assigned.
- dTDP-L-oleandrose + Avermectin A1b aglycone ⇌ dTDP + Avermectin A1b monosaccharide in the cytosol. rxn04359 (EC 2.4.1.-), no gene assigned.
- dTDP-L-oleandrose + Avermectin A1b monosaccharide ⇌ dTDP + Avermectin A1b in the cytosol. rxn04360 (EC 2.4.1.-), no gene assigned.
- NADPH + H+ + 5-Oxoavermectin ''2a'' aglycone ⇌ NADP + Avermectin B2a aglycone in the cytosol. rxn04333, no gene assigned.
- NADPH + H+ + 5-Oxoavermectin ''1a'' aglycone ⇌ NADP + Avermectin B1a aglycone in the cytosol. rxn04334, no gene assigned.
- NADPH + H+ + 5-Oxoavermectin ''2b'' aglycone ⇌ NADP + Avermectin B2b aglycone in the cytosol. rxn04335, no gene assigned.
- NADPH + H+ + 5-Oxoavermectin ''1b'' aglycone ⇌ NADP + Avermectin B1b aglycone in the cytosol. rxn04336, no gene assigned.
- 6 NADPH + 6 H+ + Propionyl-CoA + 6 Methylmalonyl-CoA ⇌ H2O + 6 NADP + 7 CoA + 6 CO2 + 6-Deoxyerythronolide B in the cytosol. propanoyl-CoA:methylmalonyl-CoA malonyltransferase (cyclizing) (EC 2.3.1.94), no gene assigned.